One subsystem of Gut microbiome atlas model msp_0828, a genome-scale metabolic model of Massiliomicrobiota sp. An80 & An105 & An134 & An142 (metagenomic species pangenome msp_0828): 5 reactions.
The model file names no subsystems; reactions are grouped by the subsystem or pathway that their identifiers have in BiGG, VMH, KEGG or MetaCyc, so a group may be only a fragment of its pathway.

reaction | equation | compartment | EC | gene rule | PMID
Glutathione:hydrogen-peroxide oxidoreductase | H2O2 + 2 GSH -> 2 H2O + Oxidized glutathione | cytosol | 1.11.1.9 | - | -
glutathione hydralase (periplasmic) | H2O + GSH <-> L-Glutamate + Cys-Gly | cytosol | 2.3.2.2, 3.4.11.4 | - | -
membrane alanyl aminopeptidase | H2O + Cys-Gly <-> Glycine + L-Cysteine | cytosol | 3.4.11.2, 3.4.11.1, 3.4.11.23, 3.4.13.3 | - | -
2'-deoxyribonucleoside-diphosphate:tryparedoxin-disulfide | H2O + 2'-Deoxyribonucleoside diphosphate + Tryparedoxin disulfide -> 2 H+ + Ribonucleoside diphosphate + Tryparedoxin | cytosol | 1.17.4.1 | - | -
2'-deoxyribonucleoside-diphosphate:trypanothione-disulfide | TSH + Ribonucleoside diphosphate -> H2O + TSST + 2'-Deoxyribonucleoside diphosphate | cytosol | 1.17.4.1 | - | -

Subsystem: Glutathione metabolism